A KEGG organism pathway
Organism: Hymenobacter taeanensis (Prokaryotes > Bacteria > Bacteroidota > Hymenobacter)
Genes are placed on KEGG's reference pathway by orthology. The organism may not use every step.

## Reactions
- 3-Oxo-OPC8-CoA => OPC6-CoA. OPC6-CoA + Acetyl-CoA <=> CoA + 3-Oxo-OPC8-CoA (R07891, EC 2.3.1.16). Catalysed by acetyl-CoA acyltransferase: HMJ29_09545.
- 3-Oxo-OPC6-CoA => OPC4-CoA. OPC4-CoA + Acetyl-CoA <=> CoA + 3-Oxo-OPC6-CoA (R07895, EC 2.3.1.16). Catalysed by acetyl-CoA acyltransferase: HMJ29_09545.
- 3-Oxo-OPC4-CoA => (+)-7-Isojasmonic acid CoA. (+)-7-Isojasmonic acid CoA + Acetyl-CoA <=> CoA + 3-Oxo-OPC4-CoA (R07899, EC 2.3.1.16). Catalysed by acetyl-CoA acyltransferase: HMJ29_09545.

The pathway described above: alpha-Linolenic acid metabolism - Hymenobacter taeanensis
KEGG pathway hts00592
Class: Metabolism > Lipid metabolism
